# Biotin metabolism - Chloracidobacterium sp. MS 40/45
KEGG pathway chlo00780
Organism: Chloracidobacterium sp. MS 40/45 (Prokaryotes > Bacteria > Acidobacteriota > Chloracidobacterium)
Derived from the reference map by orthology, which does not show that the pathway is active here.
Class: Metabolism > Metabolism of cofactors and vitamins

Biotin (vitamin H or vitamin B7) is the essential cofactor of biotin-dependent carboxylases, such as pyruvate carboxylase and acetyl-CoA carboxylase. Mammals cannot synthesize biotin, while in bacteria, fungi, and plants it is synthesized from pimelate thioester through different pathways. In E. coli and many organisms, pimelate thioester is derived from malonyl-ACP. The pathway starts with the methylation to malonyl-ACP methyl ester, followed by the fatty acid chain elongation cycle to form pimeloyl-ACP methyl ester, which is then demethylated to form pimeloyl-ACP. Pimeloyl-ACP is converted to biotin through the final four steps in the biotin bicyclic ring assembly, which are conserved among biotin-producing organisms. In B. subtilis, biotin is derived from pimeloyl-ACP formed by oxidative cleavage of long-chain acyl-ACPs. Some bacteria synthesize biotin from pimeloyl-CoA derived from pimelate. Biotin is covalently attached to biotin-dependent carboxylase by biotin protein ligase, also known as holocarboxylase synthase in mammals, to form an active holocarboxylase. After degradation of the biotinylated carboxylase into biocytin, it is further degraded by biotinidase to release free biotin, which is recycled in holocarboxylase synthesis. Biotin is catabolized by beta-oxidation of the valeric acid side chain or oxidation of sulfur in the heterocyclic ring.

Pimeloyl-ACP biosynthesis, BioC-BioH pathway, malonyl-ACP => pimeloyl-ACP (module M00572, partly present):
1. Malonyl-[acyl-carrier protein] => Malonyl-[acp] methyl ester. Reaction R09543. No gene is listed for this step.
2. Malonyl-[acp] methyl ester => 3-Ketoglutaryl-[acp] methyl ester. Malonyl-[acp] methyl ester + Malonyl-[acyl-carrier protein] <=> 3-Ketoglutaryl-[acp] methyl ester + CO2 + Acyl-carrier protein (R10115, EC 2.3.1.179). Catalysed by 3-oxoacyl-[acyl-carrier-protein] synthase II: fabF (J8C02_07660), fabF (J8C02_08990).
3. 3-Ketoglutaryl-[acp] methyl ester => 3-Hydroxyglutaryl-[acp] methyl ester. 3-Ketoglutaryl-[acp] methyl ester + NADPH + H+ <=> 3-Hydroxyglutaryl-[acp] methyl ester + NADP+ (R10116, EC 1.1.1.100). Catalysed by 3-oxoacyl-[acyl-carrier protein] reductase: J8C02_01570, J8C02_04380, fabG (J8C02_05965), J8C02_12800.
4. 3-Hydroxyglutaryl-[acp] methyl ester => Enoylglutaryl-[acp] methyl ester. 3-Hydroxyglutaryl-[acp] methyl ester <=> Enoylglutaryl-[acp] methyl ester + H2O (R10117, EC 4.2.1.59). Catalysed by 3-hydroxyacyl-[acyl-carrier-protein] dehydratase: fabZ (J8C02_05465).
5. Enoylglutaryl-[acp] methyl ester => Glutaryl-[acp] methyl ester. Enoylglutaryl-[acp] methyl ester + NADPH + H+ <=> Glutaryl-[acp] methyl ester + NADP+ (R10118, EC 1.3.1.10). Catalysed by enoyl-[acyl-carrier protein] reductase I: J8C02_03775.
6. Glutaryl-[acp] methyl ester => 3-Ketopimeloyl-[acp] methyl ester. Glutaryl-[acp] methyl ester + Malonyl-[acyl-carrier protein] <=> 3-Ketopimeloyl-[acp] methyl ester + CO2 + Acyl-carrier protein (R10119, EC 2.3.1.179). Catalysed by 3-oxoacyl-[acyl-carrier-protein] synthase II: fabF.
7. 3-Ketopimeloyl-[acp] methyl ester => 3-Hydroxypimeloyl-[acp] methyl ester. 3-Ketopimeloyl-[acp] methyl ester + NADPH + H+ <=> 3-Hydroxypimeloyl-[acp] methyl ester + NADP+ (R10120, EC 1.1.1.100). Catalysed by 3-oxoacyl-[acyl-carrier protein] reductase: J8C02_01570, J8C02_04380, fabG, J8C02_12800.
8. 3-Hydroxypimeloyl-[acp] methyl ester => Enoylpimeloyl-[acp] methyl ester. 3-Hydroxypimeloyl-[acp] methyl ester <=> Enoylpimeloyl-[acp] methyl ester + H2O (R10121, EC 4.2.1.59). Catalysed by 3-hydroxyacyl-[acyl-carrier-protein] dehydratase: fabZ.
9. Enoylpimeloyl-[acp] methyl ester => Pimeloyl-[acyl-carrier protein] methyl ester. Enoylpimeloyl-[acp] methyl ester + NADPH + H+ <=> Pimeloyl-[acyl-carrier protein] methyl ester + NADP+ (R10122, EC 1.3.1.10). Catalysed by enoyl-[acyl-carrier protein] reductase I: J8C02_03775.
10. Pimeloyl-[acyl-carrier protein] methyl ester => Pimeloyl-[acyl-carrier protein]. Reaction R09725. No gene is listed for this step.

Biotin biosynthesis, pimeloyl-ACP/CoA => biotin (module M00123, partly present):
1. Pimeloyl-[acyl-carrier protein] => 8-Amino-7-oxononanoate. Reaction R10124. No gene is listed for this step.
2. New starting compound: Pimeloyl-CoA => 8-Amino-7-oxononanoate. Reaction R03210. No gene is listed for this step.
3. 8-Amino-7-oxononanoate => 7,8-Diaminononanoate. S-Adenosyl-L-methionine + 8-Amino-7-oxononanoate <=> S-Adenosyl-4-methylthio-2-oxobutanoate + 7,8-Diaminononanoate (R03231, EC 2.6.1.62). Catalysed by adenosylmethionine---8-amino-7-oxononanoate aminotransferase: bioA (J8C02_11025).
4. 7,8-Diaminononanoate => Dethiobiotin. ATP + 7,8-Diaminononanoate + CO2 <=> ADP + Orthophosphate + Dethiobiotin (R03182, EC 6.3.3.3). Catalysed by dethiobiotin synthetase: bioD (J8C02_02545).
5. Dethiobiotin => Biotin. Dethiobiotin + Sulfur donor + 2 S-Adenosyl-L-methionine + 2 e- + 2 H+ <=> Biotin + 2 L-Methionine + 2 5'-Deoxyadenosine (R01078, EC 2.8.1.6). Catalysed by biotin synthase: bioB (J8C02_09060).

Further reactions:
- 8-Amino-7-(carboxyamino)nonanoate => Dethiobiotin. 8-Amino-7-(carboxyamino)nonanoate + ATP <=> Dethiobiotin + ADP + Orthophosphate (R12934, EC 6.3.3.3). Catalysed by dethiobiotin synthetase: bioD.
- Biotin => Biotinyl-5'-AMP. ATP + Biotin <=> Diphosphate + Biotinyl-5'-AMP (R01074, EC 6.3.4.15). Catalysed by BirA family transcriptional regulator, biotin operon repressor / biotin---[acetyl-CoA-carboxylase] ligase: J8C02_06350.
- Biotinyl-5'-AMP => Holo-[carboxylase]. Biotinyl-5'-AMP + Apo-[carboxylase] <=> AMP + Holo-[carboxylase] (R05145, EC 6.3.4.15). Catalysed by BirA family transcriptional regulator, biotin operon repressor / biotin---[acetyl-CoA-carboxylase] ligase: J8C02_06350.
